A KEGG organism pathway
Organism: Sphingobacterium thalpophilum (Prokaryotes > Bacteria > Bacteroidota > Sphingobacterium)
Derived from the reference map by orthology, which does not show that the pathway is active here.

## Reactions
  Acetyl-CoA <=> Acetoacetyl-CoA. 2 Acetyl-CoA <=> CoA + Acetoacetyl-CoA (R00238, EC 2.3.1.9). Catalysed by acetyl-CoA C-acetyltransferase: thlA_2 (NCTC11429_04831).
  (S)-3-Hydroxy-3-methylglutaryl-CoA => Acetoacetate + Acetyl-CoA. (S)-3-Hydroxy-3-methylglutaryl-CoA <=> Acetyl-CoA + Acetoacetate (R01360, EC 4.1.3.4). Catalysed by hydroxymethylglutaryl-CoA lyase: yngG (NCTC11429_05045).
  Succinate semialdehyde => Succinate. Succinate semialdehyde + NAD+ + H2O <=> Succinate + NADH + H+ (R00713, EC 1.2.1.16). Catalysed by succinate-semialdehyde dehydrogenase / glutarate-semialdehyde dehydrogenase: gabD_2 (NCTC11429_02389).
  Succinate semialdehyde => Succinate. Succinate semialdehyde + NADP+ + H2O <=> Succinate + NADPH + H+ (R00714, EC 1.2.1.16, 1.2.1.79). Catalysed by succinate-semialdehyde dehydrogenase / glutarate-semialdehyde dehydrogenase: gabD_2.
  Acetoacetate => Acetoacetyl-CoA. ATP + Acetoacetate + CoA <=> AMP + Diphosphate + Acetoacetyl-CoA (R01357, EC 6.2.1.16). Catalysed by acetoacetyl-CoA synthetase: acsA (NCTC11429_05048).
  Succinate <=> Fumarate. Quinone + Succinate <=> Hydroquinone + Fumarate (R02164, EC 1.3.5.1). Catalysed by succinate dehydrogenase flavoprotein subunit: frdA (NCTC11429_00991); succinate dehydrogenase iron-sulfur subunit: frdB (NCTC11429_00992); succinate dehydrogenase cytochrome b subunit: NCTC11429_00125, NCTC11429_00990.
  Pyruvate => (S)-2-Acetolactate. (S)-2-Acetolactate + CO2 <=> 2 Pyruvate (R00226, EC 2.2.1.6). Catalysed by acetolactate synthase I/II/III large subunit: ilvB (NCTC11429_02069); acetolactate synthase I/III small subunit: ilvH (NCTC11429_02068).
  Crotonoyl-CoA => Butanoyl-CoA. Butanoyl-CoA + NAD+ <=> Crotonoyl-CoA + NADH + H+ (R01171, EC 1.3.1.44). Catalysed by enoyl-[acyl-carrier protein] reductase / trans-2-enoyl-CoA reductase (NAD+): NCTC11429_04079.
  Crotonoyl-CoA <=> (S)-3-Hydroxybutanoyl-CoA. (S)-3-Hydroxybutanoyl-CoA <=> Crotonoyl-CoA + H2O (R03026, EC 4.2.1.150, 4.2.1.17). Catalysed by short-chain-enoyl-CoA hydratase: echA8_2 (NCTC11429_01717); 3-hydroxyacyl-CoA dehydrogenase / enoyl-CoA hydratase / 3-hydroxybutyryl-CoA epimerase: fadB (NCTC11429_04833).
  (S)-3-Hydroxybutanoyl-CoA <=> Acetoacetyl-CoA. (S)-3-Hydroxybutanoyl-CoA + NAD+ <=> Acetoacetyl-CoA + NADH + H+ (R01975, EC 1.1.1.35). Catalysed by 3-hydroxyacyl-CoA dehydrogenase / enoyl-CoA hydratase / 3-hydroxybutyryl-CoA epimerase: fadB; 3-hydroxyacyl-CoA dehydrogenase: NCTC11429_01983.
  (S)-3-Hydroxybutanoyl-CoA <=> (R)-3-Hydroxybutanoyl-CoA (R03276, EC 5.1.2.3). Catalysed by 3-hydroxyacyl-CoA dehydrogenase / enoyl-CoA hydratase / 3-hydroxybutyryl-CoA epimerase: fadB.
  Succinyl-CoA <=> Succinate. Succinyl-CoA + Acetate <=> Acetyl-CoA + Succinate (R10343, EC 2.8.3.18). Catalysed by succinyl-CoA:acetate CoA-transferase: scpC (NCTC11429_00644).

Name of this pathway: Butanoate metabolism - Sphingobacterium thalpophilum
KEGG pathway stha00650
Class: Metabolism > Carbohydrate metabolism
